Carbohydrate-active enzymes of one genome, by CAZy family (locus or protein name [GenBank protein]).
Glycoside Hydrolases (GH) in 8 proteins; GlycosylTransferases (GT) in 18 proteins; Carbohydrate Esterases (CE) in 1 proteins; Carbohydrate-Binding Modules (CBM) in 5 proteins

GH3
  LP093_05620 (NagZ) [UYZ76764.1]
GH23
  LP093_05410 [UYZ76729.1]
  LP093_02780 [UYZ76265.1]
  LP093_05105 [UYZ76672.1]
GH23+CBM50+CBM50+CBM50+CBM50+CBM50+CBM50
  LP093_04030 [UYZ76488.1]
GH103
  LP093_13070 [UYZ75639.1]
  LP093_08590 [UYZ74826.1]
GHnc
  LP093_14000 [UYZ77106.1]
GT2
  LP093_00715 [UYZ75895.1]
GT2+GT2
  LP093_07160 [UYZ74564.1]
  LP093_00700 [UYZ75892.1]
GT4
  LP093_05960 [UYZ76825.1]
  LP093_07185 [UYZ74569.1]
  LP093_07170 [UYZ74566.1]
GT19
  LP093_10960 [UYZ75260.1]
GT25
  LP093_07175 [UYZ74567.1]
  LP093_07165 [UYZ74565.1]
GT28
  LP093_03325 (MurG) [UYZ76367.1]
GT30
  LP093_03810 [UYZ76452.1]
GT32
  LP093_07180 [UYZ74568.1]
GT51
  LP093_05120 (MrcB) [UYZ76675.1]
  LP093_10835 [UYZ75240.1]
  LP093_09310 (MtgA) [UYZ77008.1]
GT107+GT107
  LP093_00895 [UYZ75929.1]
GT119
  LP093_05775 (RodA) [UYZ76790.1]
  LP093_01640 [UYZ76064.1]
CE11
  LP093_01965 (LpxC) [UYZ76946.1]
CBM50
  LP093_13720 [UYZ75755.1]
  LP093_03040 [UYZ76313.1]
  LP093_12290 (LysM) [UYZ75492.1]
  LP093_07110 [UYZ74557.1]

This is Moraxella bovis SAM57983.